GMP biosynthesis in Fuerstiella marisgermanici

Class: Purine metabolism. Proteins placed by automatic annotation (unreviewed entries).

Sub-pathway: GMP from XMP (L-Gln route)
Step 1 of 1: GMP synthase (glutamine-hydrolyzing) (EC 6.3.5.2). Genes: guaA (Fuma_01505, A0A1P8WCZ2)
  XMP + L-glutamine + ATP + H2O = GMP + L-glutamate + AMP + diphosphate + 2 H(+) [RHEA:11680]
